# C5-Branched dibasic acid metabolism - Cellulomonas wangleii
KEGG pathway cwan00660
Organism: Cellulomonas wangleii (Prokaryotes > Bacteria > Actinomycetota > Cellulomonas)
Genes are placed on KEGG's reference pathway by orthology. The organism may not use every step.
Class: Metabolism > Carbohydrate metabolism

Isoleucine biosynthesis, pyruvate => 2-oxobutanoate (module M00535, partly present):
1. Pyruvate => (R)-2-Methylmalate. Reaction R07399. No gene is listed for this step.
2. (R)-2-Methylmalate <=> 2-Methylmaleate. (R)-2-Methylmalate <=> 2-Methylmaleate + H2O (R03896, EC 4.2.1.35). Catalysed by 3-isopropylmalate/(R)-2-methylmalate dehydratase large subunit: leuC (KG103_11715); 3-isopropylmalate/(R)-2-methylmalate dehydratase small subunit: leuD (KG103_11710).
3. 2-Methylmaleate <=> D-erythro-3-Methylmalate. 2-Methylmaleate + H2O <=> D-erythro-3-Methylmalate (R03898, EC 4.2.1.35). Catalysed by 3-isopropylmalate/(R)-2-methylmalate dehydratase large subunit: leuC; 3-isopropylmalate/(R)-2-methylmalate dehydratase small subunit: leuD.
4. D-erythro-3-Methylmalate <=> 2-Oxobutanoate. 2-Oxobutanoate + CO2 + NADH + H+ <=> D-erythro-3-Methylmalate + NAD+ (R00994, EC 1.1.1.85). Catalysed by 3-isopropylmalate dehydrogenase: KG103_06025.

Further reactions:
  Pyruvate => (S)-2-Acetolactate. (S)-2-Acetolactate + CO2 <=> 2 Pyruvate (R00226, EC 2.2.1.6). Catalysed by acetolactate synthase I/II/III large subunit: KG103_06005; acetolactate synthase I/III small subunit: ilvN (KG103_06010).
  Itaconate <=> Itaconyl-CoA. ATP + Itaconate + CoA <=> ADP + Orthophosphate + Itaconyl-CoA (R02404, EC 6.2.1.5). Catalysed by succinyl-CoA synthetase alpha subunit: sucD (KG103_12760); succinyl-CoA synthetase beta subunit: sucC (KG103_12765).
